Triacylglycerol biosynthesis in Micromonospora globispora

Class: Glycerolipid metabolism. Proteins placed by automatic annotation (unreviewed entries).

Other members. Genes: DLJ46_15475 (A0A317K2A5)
